Protein sumoylation in Tritrichomonas foetus

Class: Protein modification. Proteins placed by automatic annotation (unreviewed entries).

Other members. Genes: TRFO_37745 (A0A1J4JBS1), TRFO_37456 (A0A1J4JGQ1), TRFO_27619 (A0A1J4K0Q0), TRFO_23701 (A0A1J4KAR5)
